Citric Acid Cycle in Flavobacterium subsaxonicum WB 4 1 42 DSM 21790
Subsystem of EMBL GEMs Flavobacterium subsaxonicum WB 4 1 42 DSM 21790, a genome-scale metabolic model of Flavobacterium subsaxonicum WB 4 1 42 DSM 21790. It holds 13 reactions and 14 genes.
The model file names no subsystems; reactions are grouped by the subsystem or pathway that their identifiers have in BiGG, VMH, KEGG or MetaCyc, so a group may be only a fragment of its pathway.

reaction | equation | compartment | EC | gene rule | PMID
AKGDb: Oxoglutarate dehydrogenase (dihydrolipoamide S-succinyltransferase) | CoA + S Succinyldihydrolipoamide → Succinyl-CoA + Dihydrolipoamide | cytosol | 2.3.1.61 | WP_026991066.1 | -
SUCOAS: Succinyl-CoA synthetase (ADP-forming) | ATP + CoA + Succinate ⇌ ADP + Phosphate + Succinyl-CoA | cytosol | 6.2.1.5 | WP_026992084.1 and WP_026993166.1 | -
FUM: Fumarase | Fumarate + H2O ⇌ L-Malate | cytosol | 4.2.1.2 | WP_026989693.1 | -
MDH: Malate dehydrogenase | L-Malate + NAD+ ⇌ H+ + NADH + Oxaloacetate | cytosol | 1.1.1.37 | WP_026991375.1 | -
CS: Citrate synthase | Acetyl-CoA + H2O + Oxaloacetate → Citrate + CoA + H+ | cytosol | 2.3.3.3 | WP_026990868.1 | -
ACONT: Aconitase | Citrate ⇌ Isocitrate | cytosol | 4.2.1.3 | WP_026992026.1 or WP_026993136.1 or WP_026993137.1 | -
ACONTb: Aconitase (half-reaction B, Isocitrate hydro-lyase) | Cis-Aconitate + H2O ⇌ Isocitrate | cytosol | 4.2.1.3 | WP_026992026.1 or WP_026993137.1 | -
ICDHyr: Isocitrate dehydrogenase (NADP) | Isocitrate + NADP+ ⇌ 2-Oxoglutarate + CO2 + NADPH | cytosol | 1.1.1.42 | WP_026989744.1 | -
AKGDH: 2-Oxogluterate dehydrogenase | 2-Oxoglutarate + CoA + NAD+ → CO2 + NADH + Succinyl-CoA | cytosol | 2.3.1.61 | WP_026991065.1 and WP_026991066.1 and WP_026992159.1 | -
OXGDC: 2 oxoglutarate decarboxylase | 2-Oxoglutarate + H+ → CO2 + Succinic semialdehyde | cytosol | 4.1.1.71 | WP_026991065.1 or WP_026992245.1 | -
ACONTa: Aconitase (half-reaction A, Citrate hydro-lyase) | Citrate ⇌ Cis-Aconitate + H2O | cytosol | 4.2.1.3 | WP_026992026.1 or WP_026993137.1 | -
MDH2: Malate dehydrogenase (ubiquinone 8 as acceptor) | L-Malate + Ubiquinone-8 → Oxaloacetate + Ubiquinol-8 | cytosol | - | WP_026992972.1 | -
MDH3: Malate dehydrogenase (menaquinone 8 as acceptor) | L-Malate + Menaquinone 8 → Menaquinol 8 + Oxaloacetate | cytosol | - | WP_026992972.1 | -